One subsystem of Path2Models BMID000000141058, a genome-scale metabolic model of Burkholderia glumae (strain BGR1): 103 reactions and 136 genes.
The model assigns no subsystems; reactions are grouped by the KEGG pathway of their KEGG reaction, so a group may be only a fragment of its pathway. Arrows are two-way because the pipeline did not curate directions.

1. ATP:pyruvate 2-O-phosphotransferase, EC 2.7.1.40
   pyruvate + ATP <=> H(+) + ADP + phosphoenolpyruvate  (intracellular)
   Genes: bglu_1g29770 or bglu_1g14470 or bglu_1g12900 or MetaCyc_GJI5_3026_MONOMER

2. GTP:pyruvate 2-O-phosphotransferase, EC 2.7.1.40
   H(+) + pyruvate + GTP <=> H(+) + GDP(2-) + phosphoenolpyruvate  (intracellular)
   Genes: bglu_1g29770 or bglu_1g14470

3. 2'-Deoxyguanosine 5'-diphosphate:oxidized-thioredoxin 2'-oxidoreductase, EC 1.17.4.1
   thioredoxin + GDP(2-) <=> thioredoxin disulfide + H2O + dGDP  (intracellular)
   Genes: bglu_1g04960 or bglu_1g04970 or bglu_2g05290 or MetaCyc_GJI5_4028_MONOMER or MetaCyc_GJI5_513_MONOMER or MetaCyc_GJI5_514_MONOMER

4. ATP:dGMP phosphotransferase, EC 2.7.4.12, 2.7.4.8
   dGDP + ADP <=> ATP + dGMP(2-)  (intracellular)
   Genes: bglu_1g08300

5. 2'-Deoxyguanosine 5'-monophosphate phosphohydrolase, EC 3.1.3.2, 3.1.3.31, 3.1.3.5, 3.1.3.6, 3.6.1.11
   H2O + dGMP(2-) <=> 2'-deoxyguanosine + phosphate  (intracellular)
   Genes: bglu_1g14390

6. dGTP triphosphohydrolase, EC 3.1.5.1
   H2O + dGTP(3-) <=> H(+) + triphosphate(4-) + 2'-deoxyguanosine  (intracellular)
   Genes: bglu_1g01530 or bglu_1g03050 or MetaCyc_GJI5_154_MONOMER

7. ATP:deoxyguanosine 5'-phosphotransferase, EC 2.7.1.113, 2.7.1.74
   H(+) + dGMP(2-) + ADP <=> ATP + 2'-deoxyguanosine  (intracellular)
   Genes: bglu_1g14390

8. Deoxyguanosine:orthophosphate ribosyltransferase, EC 2.4.2.1, 2.4.2.4
   guanine + 2-deoxy-alpha-D-ribose 1-phosphate(2-) <=> 2'-deoxyguanosine + phosphate  (intracellular)

9. 2'-Deoxyguanosine 5'-triphosphate diphosphohydrolase, EC 3.5.4.25, 3.6.1.-, 3.6.1.19, 3.6.1.23, 3.6.1.55, 3.6.1.56
   H2O + dGTP(3-) <=> H(+) + diphosphate(3-) + dGMP(2-)  (intracellular)
   Genes: bglu_1g08270

10. 5-phosphoribosylamine:diphosphate phospho-alpha-D-ribosyltransferase (glutamate-amidating), EC 2.4.2.14
   H2O + L-glutamine zwitterion + 5-phosphoribosyl diphosphate <=> diphosphate(3-) + 5-phosphonato-D-ribosylaminium(1-) + L-glutamate  (intracellular)
   Genes: bglu_2g08490 or MetaCyc_GJI5_4348_MONOMER

11. Xanthosine-5'-phosphate:L-glutamine amido-ligase (AMP-forming), EC 6.3.4.1, 6.3.5.2
   H2O + 5'-xanthylate(2-) + ATP + L-glutamine zwitterion <=> 2 H(+) + diphosphate(3-) + GMP(3-) + AMP + L-glutamate  (intracellular)
   Genes: bglu_1g00460 or bglu_1g13000 or MetaCyc_GJI5_46_MONOMER or MetaCyc_GJI5_666_MONOMER or MetaCyc_GJI5_1335_MONOMER

12. 5'-Phosphoribosylformylglycinamide:L-glutamine amido-ligase (ADP-forming), EC 6.3.5.3
   H2O + ATP + L-glutamine zwitterion + N(2)-formyl-N(1)-(5-phospho-D-ribosyl)glycinamide(2-) <=> H(+) + 2-(Formamido)-N1-(5-prime-phosphoribosyl)acetamidine + ADP + L-glutamate + phosphate  (intracellular)
   Genes: bglu_1g13620 or MetaCyc_GJI5_1398_MONOMER

13. 2-(Formamido)-N1-(5-phosphoribosyl)acetamidine cyclo-ligase (ADP-forming), EC 6.3.3.1
   H(+) + ATP + 2-(Formamido)-N1-(5-prime-phosphoribosyl)acetamidine <=> H(+) + 5-amino-1-(5-phosphonato-D-ribosyl)imidazol-3-ium + ADP + phosphate  (intracellular)
   Genes: bglu_1g06430 or MetaCyc_GJI5_661_MONOMER

14. 5-amino-1-(5-phospho-D-ribosyl)imidazole:carbon-dioxide ligase (ADP-forming), EC 6.3.4.18
   2 H(+) + 5-carboxylatoamino-1-(5-O-phosphonato-D-ribosyl)imidazole(3-) + ADP + phosphate <=> ATP + 5-amino-1-(5-phosphonato-D-ribosyl)imidazol-3-ium + bicarbonate  (intracellular)
   Genes: bglu_1g29730 or MetaCyc_GJI5_3022_MONOMER

15. 1-(5-phospho-D-ribosyl)-5-amino-4-imidazolecarboxylate carboxy-lyase, EC 4.1.1.21
   2 H(+) + 5-amino-1-(5-phosphonato-D-ribosyl)imidazole-4-carboxylate <=> CO(2) + 5-amino-1-(5-phosphonato-D-ribosyl)imidazol-3-ium  (intracellular)
   Genes: MetaCyc_GJI5_3022_MONOMER or MetaCyc_GJI5_3023_MONOMER

16. Urea amidohydrolase, EC 3.5.1.5
   2 H(+) + urea + H2O <=> CO(2) + 2 NH4(+)  (intracellular)
   Genes: bglu_1g07550 or bglu_1g07560 or bglu_1g07570 or MetaCyc_GJI5_774_MONOMER or MetaCyc_GJI5_775_MONOMER or MetaCyc_GJI5_776_MONOMER

17. (S)-ureidoglycolate amidohydrolase (decarboxylating), EC 3.5.3.19
   2 H(+) + H2O + (-)-ureidoglycolate <=> CO(2) + 2 NH4(+) + glyoxylate  (intracellular)
   Genes: bglu_1g05400 or bglu_1g13150 or MetaCyc_GJI5_557_MONOMER or MetaCyc_GJI5_1350_MONOMER

18. 2-oxo-4-hydroxy-4-carboxy-5-ureidoimidazoline decarboxylase, EC 4.1.1.-, 4.1.1.n1
   H(+) + 5-hydroxy-2-oxo-4-ureido-2,5-dihydro-1H-imidazole-5-carboxylate <=> CO(2) + Allantoin  (intracellular)
   Genes: bglu_1g13130

19. (S)(+)-Allantoin racemase, EC 5.1.99.3
   Allantoin <=> Allantoin  (intracellular)
   Genes: bglu_1g13110

20. Allantoin amidohydrolase, EC 3.5.2.5
   H2O + Allantoin <=> H(+) + allantoate  (intracellular)
   Genes: MetaCyc_GJI5_742_MONOMER

21. Allantoate amidinohydrolase, EC 3.5.3.4
   H2O + allantoate <=> urea + (-)-ureidoglycolate  (intracellular)
   Genes: bglu_1g05390 or bglu_1g13140 or MetaCyc_GJI5_556_MONOMER or MetaCyc_GJI5_1349_MONOMER

22. Ureidoglycine aminohydrolase, EC 3.5.3.-, 3.5.3.9
   H2O + (S)-2-ureidoglycine <=> NH4(+) + (-)-ureidoglycolate  (intracellular)

23. Deoxyadenosine aminohydrolase, EC 3.5.4.17, 3.5.4.4
   H(+) + H2O + 2'-deoxyadenosine <=> NH4(+) + 2'-deoxyinosine  (intracellular)
   Genes: bglu_1g08480 or MetaCyc_GJI5_871_MONOMER or MetaCyc_GJI5_872_MONOMER

24. Deoxyinosine:orthophosphate ribosyltransferase, EC 2.4.2.1, 2.4.2.4
   hypoxanthine + 2-deoxy-alpha-D-ribose 1-phosphate(2-) <=> phosphate + 2'-deoxyinosine  (intracellular)

25. Adenosine aminohydrolase, EC 3.5.4.4
   H(+) + H2O + adenosine <=> NH4(+) + inosine  (intracellular)
   Genes: bglu_1g08480 or MetaCyc_GJI5_871_MONOMER or MetaCyc_GJI5_872_MONOMER

26. Inosine 5'-monophosphate phosphohydrolase, EC 3.1.3.1, 3.1.3.31, 3.1.3.5
   inosine + phosphate <=> IMP(2-) + H2O  (intracellular)
   Genes: bglu_1g14390

27. IMP:L-aspartate ligase (GDP-forming), EC 6.3.4.4
   H(+) + IMP(2-) + L-aspartate(1-) + GTP <=> 2 H(+) + GDP(2-) + N(6)-(1,2-dicarboxylatoethyl)-AMP(4-) + phosphate  (intracellular)
   Genes: bglu_1g14610 or MetaCyc_GJI5_1497_MONOMER

28. N6-(1,2-dicarboxyethyl)AMP AMP-lyase (fumarate-forming), EC 4.3.2.2
   AMP + fumarate(2-) <=> N(6)-(1,2-dicarboxylatoethyl)-AMP(4-)  (intracellular)
   Genes: bglu_1g05560 or MetaCyc_GJI5_573_MONOMER

29. ATP:GMP phosphotransferase, EC 2.7.4.8
   H(+) + GMP(3-) + ATP <=> GDP(2-) + ADP  (intracellular)
   Genes: bglu_1g08300 or MetaCyc_GJI5_851_MONOMER

30. polyribonucleotide:phosphate guanylyltransferase, EC 2.7.7.8
   A 3'-phosphopolynucleotide + phosphate <=> GDP(2-) + A 3'-phosphopolynucleotide  (intracellular)
   Genes: bglu_1g25980

31. polyribonucleotide:phosphate adenylyltransferase, EC 2.7.7.8
   A 3'-phosphopolynucleotide + phosphate <=> A 3'-phosphopolynucleotide + ADP  (intracellular)
   Genes: bglu_1g25980

32. ATP:polynucleotide adenylyltransferase, EC 2.7.7.19, 2.7.7.48, 2.7.7.6
   ATP + A 3'-phosphopolynucleotide <=> diphosphate(3-) + A 3'-phosphopolynucleotide  (intracellular)
   Genes: bglu_1g02500 or bglu_1g02510 or bglu_1g02840 or bglu_1g08310

33. GTP:RNA guanylyltransferase (DNA-directed), EC 2.7.7.48, 2.7.7.6
   A 3'-phosphopolynucleotide + GTP <=> diphosphate(3-) + A 3'-phosphopolynucleotide  (intracellular)
   Genes: bglu_1g02500 or bglu_1g02510 or bglu_1g02840 or bglu_1g08310

34. Deoxyadenosine 5'-triphosphate:DNA deoxynucleotidyltransferase (DNA-directed), EC 2.7.7.7
   diphosphate(3-) + DNA <=> dATP + DNA  (intracellular)
   Genes: bglu_1g00020 or bglu_1g05480 or bglu_1g08370 or bglu_1g11290 or bglu_1g13800 or bglu_1g14350 or bglu_1g26540 or bglu_1g28290 or bglu_2g16010

35. ATP:dADP phosphotransferase, EC 2.7.4.6
   ATP + dADP <=> dATP + ADP  (intracellular)
   Genes: bglu_1g14470 or bglu_1g29770 or MetaCyc_GJI5_1483_MONOMER or MetaCyc_GJI5_1944_MONOMER or MetaCyc_GJI5_1949_MONOMER or MetaCyc_GJI5_1956_MONOMER

36. dATP:pyruvate 2-O-phosphotransferase, EC 2.7.1.40
   pyruvate + dATP <=> H(+) + dADP + phosphoenolpyruvate  (intracellular)
   Genes: bglu_1g29770 or bglu_1g14470

37. 2'-Deoxyadenosine 5'-diphosphate:oxidized-thioredoxin 2'-oxidoreductase, EC 1.17.4.1
   thioredoxin + ADP <=> thioredoxin disulfide + H2O + dADP  (intracellular)
   Genes: bglu_1g04960 or bglu_1g04970 or bglu_2g05290 or MetaCyc_GJI5_4028_MONOMER

38. ATP:dAMP phosphotransferase, EC 2.7.4.11, 2.7.4.3
   dADP + ADP <=> ATP + dAMP  (intracellular)
   Genes: bglu_1g29120

39. 2'-Deoxyadenosine 5'-monophosphate phosphohydrolase, EC 3.1.3.5
   H2O + dAMP <=> 2'-deoxyadenosine + phosphate  (intracellular)
   Genes: bglu_1g14390

40. ATP:deoxyadenosine 5'-phosphotransferase, EC 2.7.1.74, 2.7.1.76
   H(+) + dAMP + ADP <=> ATP + 2'-deoxyadenosine  (intracellular)
   Genes: bglu_1g14390

41. Deoxyadenosine:orthophosphate ribosyltransferase, EC 2.4.2.1, 2.4.2.4
   adenine + 2-deoxy-alpha-D-ribose 1-phosphate(2-) <=> 2'-deoxyadenosine + phosphate  (intracellular)

42. dGTP:pyruvate 2-O-phosphotransferase, EC 2.7.1.40
   pyruvate + dGTP(3-) <=> H(+) + dGDP + phosphoenolpyruvate  (intracellular)
   Genes: bglu_1g29770 or bglu_1g14470

43. ATP:dGDP phosphotransferase, EC 2.7.4.6
   H(+) + ATP + dGDP <=> dGTP(3-) + ADP  (intracellular)
   Genes: bglu_1g14470 or bglu_1g29770 or MetaCyc_GJI5_1483_MONOMER or MetaCyc_GJI5_1944_MONOMER or MetaCyc_GJI5_1949_MONOMER or MetaCyc_GJI5_1956_MONOMER

44. Deoxyguanosine 5'-triphosphate:DNA deoxynucleotidyltransferase (DNA-directed), EC 2.7.7.7
   diphosphate(3-) + DNA <=> dGTP(3-) + DNA  (intracellular)
   Genes: bglu_1g00020 or bglu_1g05480 or bglu_1g08370 or bglu_1g11290 or bglu_1g13800 or bglu_1g14350 or bglu_1g26540 or bglu_1g28290 or bglu_2g16010

45. AMP:diphosphate phospho-D-ribosyltransferase, EC 2.4.2.7, 2.4.2.8
   adenine + 5-phosphoribosyl diphosphate <=> diphosphate(3-) + AMP  (intracellular)
   Genes: bglu_1g31140 or MetaCyc_GJI5_3164_MONOMER

46. Xanthosine-5'-phosphate:ammonia ligase (AMP-forming), EC 6.3.4.1, 6.3.5.2
   2 H(+) + diphosphate(3-) + GMP(3-) + AMP <=> NH4(+) + 5'-xanthylate(2-) + ATP  (intracellular)
   Genes: bglu_1g00460 or bglu_1g13000 or MetaCyc_GJI5_1335_MONOMER

47. Guanine aminohydrolase, EC 3.5.4.3
   H(+) + H2O + guanine <=> NH4(+) + 9H-xanthine  (intracellular)
   Genes: bglu_1g08460 or MetaCyc_GJI5_869_MONOMER

48. ATP:carbamate phosphotransferase, EC 2.7.2.2
   2 H(+) + carbamoyl phosphate(2-) + ADP <=> CO(2) + NH4(+) + ATP  (intracellular)

49. inosine-5'-phosphate:NADP+ oxidoreductase (aminating), EC 1.6.6.8, 1.7.1.7
   2 H(+) + GMP(3-) + NADPH <=> IMP(2-) + NH4(+) + NADP(+)  (intracellular)
   Genes: MetaCyc_GJI5_5275_MONOMER

50. IMP:NAD+ oxidoreductase, EC 1.1.1.205
   H(+) + NADH(2-) + 5'-xanthylate(2-) <=> IMP(2-) + H2O + NAD(+)  (intracellular)
   Genes: bglu_1g12980 or MetaCyc_GJI5_5275_MONOMER or MetaCyc_GJI5_1333_MONOMER

51. IMP:diphosphate phospho-D-ribosyltransferase, EC 2.4.2.8
   hypoxanthine + 5-phosphoribosyl diphosphate <=> diphosphate(3-) + IMP(2-)  (intracellular)
   Genes: bglu_1g04910 or MetaCyc_GJI5_508_MONOMER or MetaCyc_GJI5_3164_MONOMER

52. Inosine 5'-triphosphate pyrophosphohydrolase, EC 3.6.1.-, 3.6.1.19, 3.6.1.8
   H2O + ITP(3-) <=> H(+) + diphosphate(3-) + IMP(2-)  (intracellular)
   Genes: bglu_1g08270

53. IMP 1,2-hydrolase (decyclizing), EC 2.1.2.3, 3.5.4.10
   IMP(2-) + H2O <=> 5-formamido-1-(5-phospho-D-ribosyl)imidazole-4-carboxamide(2-)  (intracellular)
   Genes: bglu_1g05810 or MetaCyc_GJI5_598_MONOMER

54. 10-Formyltetrahydrofolate:5'-phosphoribosyl-5-amino-4-imidazolecarboxamide formyltransferase, EC 2.1.2.3
   10-formyltetrahydrofolate(2-) + 5-amino-1-(5-phospho-D-ribosyl)imidazole-4-carboxamide(2-) <=> 5-formamido-1-(5-phospho-D-ribosyl)imidazole-4-carboxamide(2-) + (6S)-5,6,7,8-tetrahydrofolate  (intracellular)
   Genes: bglu_1g05810 or bglu_1g26600 or bglu_1g28750 or MetaCyc_GJI5_598_MONOMER

55. 5-formaminoimidazole-4-carboxamide-1-beta-D-ribofuranosyl 5'-monophosphate synthetase, EC 6.3.4.-
   ATP + 5-amino-1-(5-phospho-D-ribosyl)imidazole-4-carboxamide(2-) + formate <=> 5-formamido-1-(5-phospho-D-ribosyl)imidazole-4-carboxamide(2-) + ADP + phosphate  (intracellular)
   Genes: bglu_1g05810

56. 10-Formyltetrahydrofolate:5'-phosphoribosylglycinamide formyltransferase, EC 2.1.2.2
   H(+) + N(2)-formyl-N(1)-(5-phospho-D-ribosyl)glycinamide(2-) + (6S)-5,6,7,8-tetrahydrofolate <=> 10-formyltetrahydrofolate(2-) + N(1)-(5-phospho-D-ribosyl)glycinamide(1-)  (intracellular)
   Genes: bglu_1g26600 or bglu_1g28750 or bglu_1g05810 or MetaCyc_GJI5_2924_MONOMER

57. 5-Phospho-D-ribosylamine:glycine ligase (ADP-forming), EC 6.3.4.13
   H(+) + N(1)-(5-phospho-D-ribosyl)glycinamide(1-) + ADP + phosphate <=> glycine + ATP + 5-phosphonato-D-ribosylaminium(1-)  (intracellular)
   Genes: bglu_1g26360 or MetaCyc_GJI5_6013_MONOMER or MetaCyc_GJI5_2685_MONOMER

58. 5'-Inosinate phosphoribohydrolase, EC 3.2.2.12
   hypoxanthine + D-ribose 5-phosphate <=> IMP(2-) + H2O  (intracellular)
   Genes: bglu_1g04910

59. XMP:pyrophosphate phosphoribosyltransferase, EC 2.4.2.22, 2.4.2.8
   9H-xanthine + 5-phosphoribosyl diphosphate <=> diphosphate(3-) + 5'-xanthylate(2-)  (intracellular)
   Genes: bglu_1g04910 or MetaCyc_GJI5_3164_MONOMER

60. GMP:diphosphate 5-phospho-alpha-D-ribosyltransferase, EC 2.4.2.22, 2.4.2.7, 2.4.2.8
   guanine + 5-phosphoribosyl diphosphate <=> diphosphate(3-) + GMP(3-)  (intracellular)
   Genes: bglu_1g04910 or bglu_1g31140 or MetaCyc_GJI5_508_MONOMER or MetaCyc_GJI5_3164_MONOMER

61. Guanosine 5'-monophosphate phosphohydrolase, EC 3.1.3.1, 3.1.3.2, 3.1.3.25, 3.1.3.31, 3.1.3.5, 3.1.3.6, 3.6.1.11
   guanosine + phosphate <=> GMP(3-) + H2O  (intracellular)
   Genes: bglu_1g14390

62. GTP diphosphohydrolase (diphosphate-forming), EC 3.5.4.25, 3.6.1.19, 3.6.1.55, 3.6.1.8, 3.6.1.9
   H2O + GTP <=> H(+) + diphosphate(3-) + GMP(3-)  (intracellular)
   Genes: bglu_1g08270

63. ATP:sulfate adenylyltransferase, EC 2.7.7.4
   H(+) + ATP + sulfate <=> diphosphate(3-) + adenosine 5'-phosphosulfate  (intracellular)
   Genes: bglu_1g28350 or bglu_1g28360 or MetaCyc_GJI5_2883_MONOMER or MetaCyc_GJI5_2884_MONOMER

64. ATP:adenylylsulfate 3'-phosphotransferase, EC 2.7.1.25
   H(+) + 3'-phosphoadenosine-5'-phosphosulfate + ADP <=> adenosine 5'-phosphosulfate + ATP  (intracellular)
   Genes: bglu_1g24880 or bglu_1p0530 or bglu_2g09520 or MetaCyc_GJI5_6211_MONOMER or MetaCyc_GJI5_2529_MONOMER

65. XTP pyrophosphohydrolase, EC 3.6.1.-, 3.6.1.19
   H(+) + diphosphate(3-) + 5'-xanthylate(2-) <=> XTP(3-) + H2O  (intracellular)
   Genes: bglu_1g08270 or MetaCyc_GJI5_848_MONOMER

66. 2'-Deoxyinosine-5'-triphosphate pyrophosphohydrolase, EC 3.6.1.-, 3.6.1.19
   dITP + H2O <=> H(+) + diphosphate(3-) + dIMP  (intracellular)
   Genes: bglu_1g08270 or MetaCyc_GJI5_848_MONOMER

67. 1-(5'-Phosphoribosyl)-5-amino-4-imidazolecarboxamide:pyrophosphate phosphoribosyltransferase, EC 2.4.2.7
   5-phosphoribosyl diphosphate + 5-amino-4-imidazolecarboxyamide <=> diphosphate(3-) + 5-amino-1-(5-phospho-D-ribosyl)imidazole-4-carboxamide(2-)  (intracellular)
   Genes: bglu_1g31140

68. 1-(5'-Phosphoribosyl)-5-amino-4-(N-succinocarboxamide)-imidazole AMP-lyase, EC 4.3.2.2
   (2S)-2-[5-amino-1-(5-O-phosphonato-beta-D-ribosyl)imidazole-4-carboxamido]succinate <=> 5-amino-1-(5-phospho-D-ribosyl)imidazole-4-carboxamide(2-) + fumarate(2-)  (intracellular)
   Genes: bglu_1g05560 or MetaCyc_GJI5_573_MONOMER

69. GTP diphosphate-lyase (cyclizing; 3',5'-cyclic-GMP-forming), EC 4.6.1.1, 4.6.1.2
   diphosphate(3-) + 3',5'-cyclic GMP(1-) <=> GTP  (intracellular)
   Genes: MetaCyc_GJI5_5557_MONOMER

70. ATP diphosphate-lyase (cyclizing; 3',5'-cyclic-AMP-forming), EC 4.6.1.1
   ATP <=> diphosphate(3-) + 3',5'-cyclic AMP(1-)  (intracellular)
   Genes: MetaCyc_GJI5_5557_MONOMER or MetaCyc_GJI5_55_MONOMER or MetaCyc_GJI5_446_MONOMER

71. guanosine-3',5'-bis(diphosphate) 3'-diphosphohydrolase, EC 3.1.7.2
   H(+) + guanosine 3',5'-bis(diphosphate) + H2O <=> diphosphate(3-) + GDP(2-)  (intracellular)
   Genes: MetaCyc_GJI5_2194_MONOMER

72. ATP:GDP phosphotransferase, EC 2.7.4.6, 2.7.4.8
   H(+) + GTP + ADP <=> ATP + GDP(2-)  (intracellular)
   Genes: bglu_1g14470 or bglu_1g29770 or MetaCyc_GJI5_1483_MONOMER or MetaCyc_GJI5_1944_MONOMER or MetaCyc_GJI5_1949_MONOMER or MetaCyc_GJI5_1956_MONOMER

73. GTP phosphohydrolase, EC 3.6.1.15, 3.6.1.3, 3.6.1.5, 3.6.5.-, 3.6.5.1, 3.6.5.2, 3.6.5.3, 3.6.5.4, 3.6.5.5, 3.6.5.6, 3.6.5.n1
   H(+) + H2O + GTP <=> H(+) + GDP(2-) + phosphate  (intracellular)
   Genes: MetaCyc_GJI5_160_MONOMER or MetaCyc_GJI5_502_MONOMER or MetaCyc_GJI5_933_MONOMER

74. Xanthosine 5'-phosphate phosphohydrolase, EC 3.1.3.5
   H2O + 5'-xanthylate(2-) <=> xanthosine + phosphate  (intracellular)
   Genes: bglu_1g14390

75. Xanthosine ribohydrolase, EC 3.2.2.1
   H2O + xanthosine <=> 9H-xanthine + beta-D-ribose  (intracellular)
   Genes: bglu_2g11590

76. Adenosine ribohydrolase, EC 3.2.2.1, 3.2.2.7, 3.2.2.8
   H2O + adenosine <=> adenine + beta-D-ribose  (intracellular)
   Genes: bglu_2g11590

77. Inosine ribohydrolase, EC 3.2.2.1, 3.2.2.2, 3.2.2.8
   H2O + inosine <=> hypoxanthine + beta-D-ribose  (intracellular)
   Genes: bglu_2g11590

78. Guanosine ribohydrolase, EC 3.2.2.1, 3.2.2.2, 3.2.2.8
   H2O + guanosine <=> guanine + beta-D-ribose  (intracellular)
   Genes: bglu_2g11590

79. guanosine:phosphate alpha-D-ribosyltransferase, EC 2.4.2.1, 2.4.2.15
   guanine + alpha-D-ribose 1-phosphate(2-) <=> guanosine + phosphate  (intracellular)

80. hypoxanthine:NAD+ oxidoreductase, EC 1.1.1.204, 1.17.1.4
   H2O + hypoxanthine + NAD(+) <=> H(+) + NADH(2-) + 9H-xanthine  (intracellular)
   Genes: bglu_1g06990 or bglu_1g07000

81. xanthine:NAD+ oxidoreductase, EC 1.1.1.204, 1.17.1.4
   H(+) + NADH(2-) + 7,9-dihydro-1H-purine-2,6,8(3H)-trione <=> 9H-xanthine + H2O + NAD(+)  (intracellular)
   Genes: bglu_1g06990 or bglu_1g07000

82. Hypoxanthine:oxygen oxidoreductase, EC 1.17.1.4, 1.17.3.2, 1.2.3.11
   H2O + hypoxanthine + dioxygen <=> 9H-xanthine + hydrogen peroxide  (intracellular)
   Genes: bglu_1g06990 or bglu_1g07000

83. Xanthine:oxygen oxidoreductase, EC 1.17.3.2
   hydrogen peroxide + 7,9-dihydro-1H-purine-2,6,8(3H)-trione <=> 9H-xanthine + H2O + dioxygen  (intracellular)
   Genes: bglu_1g06990 or bglu_1g07000

84. Xanthosine:orthophosphate ribosyltransferase, EC 2.4.2.-, 2.4.2.1
   9H-xanthine + alpha-D-ribose 1-phosphate(2-) <=> xanthosine + phosphate  (intracellular)

85. AMP phosphoribohydrolase, EC 3.2.2.4
   adenine + D-ribose 5-phosphate <=> AMP + H2O  (intracellular)
   Genes: bglu_2g16160 or MetaCyc_GJI5_5117_MONOMER

86. Adenosine:phosphate alpha-D-ribosyltransferase, EC 2.4.2.1, 2.4.2.28
   adenosine + phosphate <=> adenine + alpha-D-ribose 1-phosphate(2-)  (intracellular)
   Genes: bglu_2g11590

87. D-Ribose 1,5-phosphomutase, EC 5.4.2.2, 5.4.2.7
   alpha-D-ribose 1-phosphate(2-) <=> D-ribose 5-phosphate  (intracellular)
   Genes: bglu_1g07480

88. ATP:D-ribose-5-phosphate diphosphotransferase, EC 2.7.6.1
   H(+) + AMP + 5-phosphoribosyl diphosphate <=> ATP + D-ribose 5-phosphate  (intracellular)
   Genes: bglu_1g31320 or MetaCyc_GJI5_3183_MONOMER

89. ADP-ribose ribophosphohydrolase, EC 3.6.1.-, 3.6.1.13, 3.6.1.21, 3.6.1.53
   H2O + ADP-D-ribose <=> 2 H(+) + AMP + D-ribose 5-phosphate  (intracellular)
   Genes: bglu_1g25790 or MetaCyc_GJI5_2251_MONOMER

90. (S)-ureidoglycolate urea-lyase (glyoxylate-forming), EC 4.3.2.3
   urea + glyoxylate <=> (-)-ureidoglycolate  (intracellular)
   Genes: MetaCyc_GJI5_557_MONOMER or MetaCyc_GJI5_1350_MONOMER

91. 1-(5-Phosphoribosyl)-5-amino-4-carboxyimidazole:L-aspartate ligase (ADP-forming), EC 6.3.2.6
   H(+) + (2S)-2-[5-amino-1-(5-O-phosphonato-beta-D-ribosyl)imidazole-4-carboxamido]succinate + ADP + phosphate <=> ATP + L-aspartate(1-) + 5-amino-1-(5-phosphonato-D-ribosyl)imidazole-4-carboxylate  (intracellular)
   Genes: bglu_1g29750 or MetaCyc_GJI5_3024_MONOMER

92. 5-carboxyamino-1-(5-phospho-D-ribosyl)imidazole carboxymutase, EC 5.4.99.18
   5-amino-1-(5-phosphonato-D-ribosyl)imidazole-4-carboxylate <=> 5-carboxylatoamino-1-(5-O-phosphonato-D-ribosyl)imidazole(3-)  (intracellular)
   Genes: bglu_1g29740 or MetaCyc_GJI5_3023_MONOMER

93. ATP:ADP phosphatransferase, EC 2.4.2.12, 2.7.4.6, 3.6.4.10
   ATP + ADP <=> ATP + ADP  (intracellular)
   Genes: bglu_1g14470 or bglu_1g29770

94. ATP:AMP phosphotransferase, EC 2.7.4.3
   AMP + ATP <=> 2 ADP  (intracellular)
   Genes: bglu_1g29120 or MetaCyc_GJI5_2961_MONOMER

95. ATP:adenosine 5'-phosphotransferase, EC 2.7.1.20, 2.7.1.74
   H(+) + AMP + ADP <=> adenosine + ATP  (intracellular)
   Genes: bglu_1g05020 or bglu_1g14390

96. Adenosine 5'-monophosphate phosphohydrolase, EC 3.1.3.1, 3.1.3.2, 3.1.3.31, 3.1.3.5, 3.1.3.6, 3.6.1.11, 3.6.1.5, 3.6.1.9
   adenosine + phosphate <=> AMP + H2O  (intracellular)
   Genes: bglu_1g14390 or bglu_1g05020

97. ATP:IDP phosphotransferase, EC 2.7.4.6
   H(+) + ATP + IDP <=> ITP(3-) + ADP  (intracellular)
   Genes: bglu_1g14470

98. 5-hydroxyisourate amidohydrolase, EC 3.5.2.17
   H(+) + 5-hydroxy-2-oxo-4-ureido-2,5-dihydro-1H-imidazole-5-carboxylate <=> 5-hydroxyisouric acid + H2O  (intracellular)
   Genes: bglu_1g13180

99. guanosine 3'-diphosphate 5'-triphosphate 5'-phosphohydrolase, EC 3.6.1.11, 3.6.1.40
   2 H(+) + guanosine 3',5'-bis(diphosphate) + phosphate <=> H(+) + guanosine 3'-diphosphate 5'-triphosphate + H2O  (intracellular)
   Genes: bglu_1g11530 or MetaCyc_GJI5_1180_MONOMER

100. ATP:GTP 3'-diphosphotransferase, EC 2.7.6.5
   H(+) + AMP + guanosine 3'-diphosphate 5'-triphosphate <=> ATP + GTP  (intracellular)
   Genes: bglu_1g08320 or bglu_1g21530 or MetaCyc_GJI5_2194_MONOMER

101. P1,P4-bis(5'-adenosyl)-tetraphosphate nucleotidebisphosphohydrolase, EC 3.6.1.41
   2 H(+) + 2 ADP <=> P(1),P(4)-bis(5'-adenosyl) tetraphosphate(4-) + H2O  (intracellular)
   Genes: bglu_1g07250 or MetaCyc_GJI5_744_MONOMER

102. ATP:dIDP phosphotransferase, EC 2.7.4.6
   dIDP + ATP <=> dITP + ADP  (intracellular)
   Genes: bglu_1g14470

103. ATP phosphohydrolase, EC 3.6.3.6
   H2O + ATP <=> H(+) + ADP + phosphate  (intracellular)
   Genes: MetaCyc_GJI5_2230_MONOMER or MetaCyc_GJI5_5997_MONOMER or MetaCyc_GJI5_4897_MONOMER or MetaCyc_GJI5_1674_MONOMER or MetaCyc_GJI5_2031_MONOMER or MetaCyc_GJI5_5437_MONOMER

Subsystem: Purine metabolism